Tyrosine Biosynthesis (PW293276)

Organism: Bacteroides clarus YIT 12056
Category: Metabolic
Propagated by homology from PW000806

Genes in the diagram:
HMPREF9445_02649

Compounds and other labels in the diagram:
2-iminoacetate; 4-Hydroxyphenylpyruvic acid; 5'-Deoxyadenosine; Carbon dioxide; Chorismate; Hydrogen Ion; L-Glutamic acid; L-Methionine; L-Tyrosine; NAD; NADH; NADP; NADPH; O-Phosphotyrosine; Oxoglutaric acid; p-Cresol; Phosphate; Prephenate; Protein; S-Adenosylmethionine; Thiazole; Water

Description:
Tyrosine is one of the amino acid used in protein synthesis. The tyrosine biosynthesis pathways is connected with the chorismate biosynthesis pathway. Chorismate biosynthesis produce the chorismate, which can further be converted to prephenate by T-protein. Combined with cofactor, NAD, prephenate has been further converted to 4-Hydroxyphenylpyruvic acid by T-protein with generated NADH and carbon dioxide. Tyrosine aminotransferase catalyzes 4-Hydroxyphenylpyruvic acid to tyrosine, and also converts glutamic acid to oxoglutaric acid. Tyrosine will be further catalyzed into various molecules such as 2-iminoacetate, p-Cresol, 5'Deoxyadenosine and L-Methionine; or it will be exported from cell via the lysine exporter.